# Ribosome - Mycobacterium leprae TN
KEGG pathway mle03010
Organism: Mycobacterium leprae TN (Prokaryotes > Bacteria > Actinomycetota > Mycobacterium)
The steps and any description are KEGG's general ones. This genome's genes are matched to them by orthology.
Only part of this genome's gene assignments is listed here.
Class: Genetic Information Processing > Translation

Genes
* rplA (ML1904): large subunit ribosomal protein L1 [K02863]
* rplJ (ML1896): large subunit ribosomal protein L10 [K02864]
* rplK (ML1905): large subunit ribosomal protein L11 [K02867]
* rplM (ML0364): large subunit ribosomal protein L13 [K02871]
* rplN (ML1849): large subunit ribosomal protein L14 [K02874]
* rplO (ML1840): large subunit ribosomal protein L15 [K02876]
* rplP (ML1856): large subunit ribosomal protein L16 [K02878]
* rplQ (ML1956): large subunit ribosomal protein L17 [K02879]
* rplR (ML1843): large subunit ribosomal protein L18 [K02881]
* rplS (ML1613): large subunit ribosomal protein L19 [K02884]
* rplT (ML1396): large subunit ribosomal protein L20 [K02887]
* rplU (ML1467): large subunit ribosomal protein L21 [K02888]
* rplV (ML1858): large subunit ribosomal protein L22 [K02890]
* rplW (ML1861): large subunit ribosomal protein L23 [K02892]
* rplX (ML1848): large subunit ribosomal protein L24 [K02895]
* rplY (ML0245): large subunit ribosomal protein L25 [K02897]
* rpmA (ML1466): large subunit ribosomal protein L27 [K02899]
* rpmC (ML1855): large subunit ribosomal protein L29 [K02904]
* rplC (ML1863): large subunit ribosomal protein L3 [K02906]
* rpmD (ML1841): large subunit ribosomal protein L30 [K02907]
* rpmE (ML1133): large subunit ribosomal protein L31 [K02909]
* rpmF (ML0173): large subunit ribosomal protein L32 [K02911]
* rpmG2 (ML1911): large subunit ribosomal protein L33 [K02913]
* rpmH (ML2713): large subunit ribosomal protein L34 [K02914]
* rpmI (ML1395): large subunit ribosomal protein L35 [K02916]
* rpmJ (ML1961): large subunit ribosomal protein L36 [K02919]
* rplD (ML1862): large subunit ribosomal protein L4 [K02926]
* rplE (ML1847): large subunit ribosomal protein L5 [K02931]
* rplF (ML1844): large subunit ribosomal protein L6 [K02933]
* rplL (ML1895): large subunit ribosomal protein L7/L12 [K02935]
* rplI (ML2682): large subunit ribosomal protein L9 [K02939]
* rpsA (ML1382): small subunit ribosomal protein S1 [K02945]
* rpsJ (ML1864): small subunit ribosomal protein S10 [K02946]
* rpsK (ML1959): small subunit ribosomal protein S11 [K02948]
* rpsL (ML1880): small subunit ribosomal protein S12 [K02950]
* rpsM (ML1960): small subunit ribosomal protein S13 [K02952]
* rpsN (ML1846): small subunit ribosomal protein S14 [K02954]
* rpsO (ML0853): small subunit ribosomal protein S15 [K02956]
* rpsP (ML1618): small subunit ribosomal protein S16 [K02959]
* rpsQ (ML1854): small subunit ribosomal protein S17 [K02961]
* rpsR (ML2683): small subunit ribosomal protein S18 [K02963]
* rpsS (ML1859): small subunit ribosomal protein S19 [K02965]
* rpsB (ML1598): small subunit ribosomal protein S2 [K02967]
* rpsT (ML0604): 30S ribosomal protein S20 [K02968]
* rpsC (ML1857): small subunit ribosomal protein S3 [K02982]
* rpsD (ML1958): small subunit ribosomal protein S4 [K02986]
* rpsE (ML1842): small subunit ribosomal protein S5 [K02988]
* rpsF (ML2685): small subunit ribosomal protein S6 [K02990]
* rpsG (ML1879): small subunit ribosomal protein S7 [K02992]
* rpsH (ML1845): small subunit ribosomal protein S8 [K02994]
* rpsI (ML0365): small subunit ribosomal protein S9 [K02996]
